IMP biosynthesis via salvage pathway in Adhaeribacter pallidiroseus

Class: Purine metabolism. Proteins placed by automatic annotation (unreviewed entries).

Sub-pathway: IMP from hypoxanthine
Step 1 of 1: hypoxanthine phosphoribosyltransferase (EC 2.4.2.8). Genes: hprT (AHMF7616_02709, A0A369QMM7)
  IMP + diphosphate = hypoxanthine + 5-phospho-alpha-D-ribose 1-diphosphate [RHEA:17973]
  GMP + diphosphate = guanine + 5-phospho-alpha-D-ribose 1-diphosphate [RHEA:25424]
